A KEGG organism pathway
Organism: Phyllostomus hastatus (greater spear-nosed bat) (Eukaryotes > Animals > Mammals > Chiroptera)
Genes are placed on KEGG's reference pathway by orthology. The organism may not use every step.

## Interactions and regulation (reference wiring, genes placed by orthology)
* Key: -> activation, -| inhibition, => induced expression, =| repressed expression, --- binding, -+- dissociation, ..> indirect effect, -/- lost interaction, ... state change.
* SEC13/SEC31B/123806762 [SEC31] --- SEC23B group (SEC23B, SEC23A, SEC24B, SEC24A, SEC24D, SEC24C); SAR1B/SAR1A
* PREB -> SAR1B/SAR1A
* ERO1A/ERO1B -> P4HB group (P4HB, PDIA4, PDIA6, ERP29, TXNDC5)
* BCAP31 --- the complex of SSR1 group (SSR1, SSR2, SSR3, SSR4) + SEC61A1 group (SEC61A1, SEC61A2, SEC61B, SEC61G, 123813410 [SEC61B], 123820733 [SEC61G], 123824878 [SEC61G])
* SVIP -| UBXN4 group (UBXN4, UBXN1, UBXN2A, UBXN6, UBXN8, NSFL1C); NPLOC4
* SVIP --- VCP
* UBXN4 group --- VCP
* NPLOC4 --- VCP; UFD1
* EIF2AK3 phosphorylates EIF2S1
* EIF2AK3 -> NFE2L2
* EIF2S1 -> ATF4
* ATF4 -> DDIT3; PPP1R15A
* PPP1R15A -| EIF2S1 (dephosphorylation)
* DDIT3 -| BCL2
* NFE2L2 -> DDIT3
* WFS1 -| ATF6/ATF6B
* ATF6/ATF6B -> DDIT3
* ERN1 -> TRAF2; XBP1
* TRAF2 -> MAP3K5
* MAP3K5 -> MAP2K7
* MAP2K7 -> MAPK10/MAPK9/MAPK8
* XBP1 -> DDIT3
* BCL2 -| BAX/BAK1
* BAX/BAK1 -> CAPN1/CAPN2
* CAPN1/CAPN2 -> 123818526 [CASP12]

## Genes
* SSR2 (123804424): translocon-associated protein subunit beta isoform X1 [K13250]
* UBQLN4 (123804434): ubiquilin-4 [K04523]
* KRTCAP2 (123804516): keratinocyte-associated protein 2 isoform X1 [K28202]
* DNAJC10 (123804531): dnaJ homolog subfamily C member 10 [K09530; EC 1.8.4.-]
* HERPUD1 (123805836): homocysteine-responsive endoplasmic reticulum-resident ubiquitin-like domain member 1 protein isoform X1 [K14027]
* AMFR (123805888): E3 ubiquitin-protein ligase AMFR [K10636; EC 2.3.2.36]
* MBTPS1 (123805930): membrane-bound transcription factor site-1 protease [K08653; EC 3.4.21.112]
* DNAJA2 (123806044): dnaJ homolog subfamily A member 2 [K09503]
* DERL3 (123806609): derlin-3 isoform X1 [K13989]
* UFD1 (123806667): ubiquitin recognition factor in ER-associated degradation protein 1 isoform X1 [K14016]
* 123806762: LOW QUALITY PROTEIN: protein transport protein Sec31A-like [K14005]
* OSTC (123806844): oligosaccharyltransferase complex subunit OSTC [K26501]
* SEC24B (123806861): protein transport protein Sec24B isoform X1 [K14007]
* MAPK10 (123806902): mitogen-activated protein kinase 10 isoform X1 [K04440; EC 2.7.11.24]
* UBE2D3 (123806937): ubiquitin-conjugating enzyme E2 D3 isoform X1 [K06689; EC 2.3.2.23]
* MAPK9 (123807193): mitogen-activated protein kinase 9 isoform X1 [K04440; EC 2.7.11.24]
* LMAN2 (123807455): vesicular integral-membrane protein VIP36 [K10082]
* SAR1B (123807480): GTP-binding protein SAR1b [K07953; EC 3.6.5.-]
* TUSC3 (123807491): tumor suppressor candidate 3 [K19478]
* UBXN8 (123807598): UBX domain-containing protein 8 [K24351]
* SEL1L (123808077): protein sel-1 homolog 1 [K14026]
* EIF2S1 (123808178): eukaryotic translation initiation factor 2 subunit 1 [K03237]
* ERO1A (123808305): ERO1-like protein alpha [K10950; EC 1.8.4.-]
* ATXN3 (123808406): ataxin-3 [K11863; EC 3.4.22.-]
* HSP90AA1 (123808632): heat shock protein HSP 90-alpha [K04079]
* SIL1 (123808737): nucleotide exchange factor SIL1 [K14001]
* PDIA3 (123808900): protein disulfide-isomerase A3 [K08056; EC 5.3.4.1]
* UBE2D2 (123809002): ubiquitin-conjugating enzyme E2 D2 [K06689; EC 2.3.2.23]
* DERL2 (123809201): derlin-2 isoform X1 [K13989]
* UBE2G1 (123809349): ubiquitin-conjugating enzyme E2 G1 [K10575; EC 2.3.2.23]
* SELENOS (123809712): selenoprotein S [K14025]
* SVIP (123810059): small VCP/p97-interacting protein [K14014]
* CANX (123810236): calnexin [K08054]
* UGGT1 (123810273): UDP-glucose:glycoprotein glucosyltransferase 1 isoform X1 [K11718; EC 2.4.1.-]
* 123810362: heat shock 70 kDa protein 1 [K03283]
* RNF5 (123810388): E3 ubiquitin-protein ligase RNF5 isoform X1 [K10666; EC 2.3.2.27]
* UBXN4 (123810420): UBX domain-containing protein 4 [K24348]
* ATF6B (123810486): cyclic AMP-dependent transcription factor ATF-6 beta isoform X1 [K09049]
* 123810504: heat shock 70 kDa protein 1-like [K03283]
* HSP90B1 (123810694): endoplasmin [K09487]
* CKAP4 (123810736): cytoskeleton-associated protein 4 [K13999]
* RNF185 (123810932): E3 ubiquitin-protein ligase RNF185 [K10666; EC 2.3.2.27]
* XBP1 (123811000): LOW QUALITY PROTEIN: X-box-binding protein 1 [K09027]
* ERLEC1 (123811410): endoplasmic reticulum lectin 1 [K14008]
* MOGS (123811418): mannosyl-oligosaccharide glucosidase [K01228; EC 3.2.1.106]
* SEC61G (123811663): protein transport protein Sec61 subunit gamma [K07342]
* UBE2D4 (123811997): ubiquitin-conjugating enzyme E2 D4 [K06689; EC 2.3.2.23]
* SEC24A (123812054): protein transport protein Sec24A isoform X1 [K14007]
* DDIT3 (123812775): DNA damage-inducible transcript 3 protein [K04452]
* OS9 (123812892): protein OS-9 isoform X1 [K10088]
* SKP1 (123813217): S-phase kinase-associated protein 1 [K03094]
* HSPBP1 (123813362): hsp70-binding protein 1 [K09562]
* 123813410: protein transport protein Sec61 subunit beta-like [K09481]
* HSPA4L (123813690): heat shock 70 kDa protein 4L [K09485]
* UBXN6 (123813794): UBX domain-containing protein 6 isoform X1 [K14011]
* SEC24D (123813823): protein transport protein Sec24D [K14007]
* SEC13 (123814594): protein SEC13 homolog isoform X1 [K14004]
* SEL1L2 (123814691): protein sel-1 homolog 2 [K14026]
* RRBP1 (123814791): ribosome-binding protein 1 isoform X1 [K14000]
* DNAJC5 (123814802): dnaJ homolog subfamily C member 5 [K09525]
* SEC23B (123814894): protein transport protein Sec23B [K14006]
* UBQLN2 (123815022): ubiquilin-2 [K04523]
* RPN2 (123815101): dolichyl-diphosphooligosaccharide--protein glycosyltransferase subunit 2 isoform X1 [K12667]
* NSFL1C (123815132): NSFL1 cofactor p47 isoform X1 [K14012]
* EDEM2 (123815351): ER degradation-enhancing alpha-mannosidase-like protein 2 [K10085]
* CUL1 (123815585): cullin-1 [K03347]
* PDIA4 (123815629): protein disulfide-isomerase A4 [K09582; EC 5.3.4.1]
* WFS1 (123815892): wolframin [K14020]
* ATF4 (123816126): cyclic AMP-dependent transcription factor ATF-4 [K04374]
* RBX1 (123816194): E3 ubiquitin-protein ligase RBX1 [K03868; EC 2.3.2.32]
* BAK1 (123816219): bcl-2 homologous antagonist/killer [K14021]
* EIF2AK3 (123816301): eukaryotic translation initiation factor 2-alpha kinase 3 [K08860; EC 2.7.11.1]
* NPLOC4 (123816900): nuclear protein localization protein 4 homolog [K14015]
* P4HB (123816901): protein disulfide-isomerase [K09580; EC 5.3.4.1]
* ERN1 (123816997): serine/threonine-protein kinase/endoribonuclease IRE1 [K08852; EC 2.7.11.1, 3.1.26.-]
* EDEM3 (123818346): ER degradation-enhancing alpha-mannosidase-like protein 3 isoform X1 [K10086]
* ATF6 (123818349): cyclic AMP-dependent transcription factor ATF-6 alpha isoform X1 [K09054]
* 123818526: caspase 12 [K04741; EC 3.4.22.-]
* HYOU1 (123818558): hypoxia up-regulated protein 1 [K09486]
* DNAJC3 (123818737): dnaJ homolog subfamily C member 3 [K09523]
* UGGT2 (123818781): UDP-glucose:glycoprotein glucosyltransferase 2 [K11718; EC 2.4.1.-]
* 123819310: ubiquilin-3-like [K04523]
* CRYAB (123819619): alpha-crystallin B chain [K09542]
* UBQLN1 (123819957): ubiquilin-1 isoform X1 [K04523]
* RAD23B (123820007): UV excision repair protein RAD23 homolog B [K10839]
* SEC61B (123820015): protein transport protein Sec61 subunit beta [K09481]
* VCP (123820050): transitional endoplasmic reticulum ATPase isoform X1 [K13525]
* PLAA (123820109): phospholipase A-2-activating protein [K14018]
* BAG1 (123820151): BAG family molecular chaperone regulator 1 [K09555]
* DNAJA1 (123820190): dnaJ homolog subfamily A member 1 [K09502]
* DAD1 (123820468): dolichyl-diphosphooligosaccharide--protein glycosyltransferase subunit DAD1 [K12668]
* YOD1 (123820563): ubiquitin thioesterase OTU1 isoform X1 [K13719; EC 3.1.2.-]
* ERP29 (123820597): endoplasmic reticulum resident protein 29 [K09586]
* TXNDC5 (123820721): thioredoxin domain-containing protein 5 [K13984; EC 5.3.4.1]
* SSR1 (123820722): translocon-associated protein subunit alpha isoform X1 [K13249]
* 123820733: protein transport protein Sec61 subunit gamma-like [K07342]
* MAPK8 (123820887): mitogen-activated protein kinase 8 isoform X1 [K04440; EC 2.7.11.24]
* SEC24C (123820920): protein transport protein Sec24C isoform X1 [K14007]
* SAR1A (123820985): GTP-binding protein SAR1a [K07953; EC 3.6.5.-]
* DNAJB12 (123820994): dnaJ homolog subfamily B member 12 isoform X1 [K09518]
* UBE2D1 (123821069): ubiquitin-conjugating enzyme E2 D1 isoform X1 [K06689; EC 2.3.2.23]
* HSP90AB1 (123821362): heat shock protein HSP 90-beta [K04079]
* UBE2J1 (123821433): ubiquitin-conjugating enzyme E2 J1 [K10578; EC 2.3.2.23]
* MAP3K5 (123821582): mitogen-activated protein kinase kinase kinase 5 [K04426; EC 2.7.11.25]
* MAN1A1 (123821596): mannosyl-oligosaccharide 1,2-alpha-mannosidase IA [K01230; EC 3.2.1.113]
* SEC63 (123821674): translocation protein SEC63 homolog [K09540]
* BAG2 (123821698): BAG family molecular chaperone regulator 2 [K09556]
* PRKN (123822135): E3 ubiquitin-protein ligase parkin isoform X1 [K04556; EC 2.3.2.31]
* PREB (123822404): prolactin regulatory element-binding protein isoform X1 [K14003]
* PDIA6 (123822439): protein disulfide-isomerase A6 [K09584; EC 5.3.4.1]
* UBXN2A (123822465): UBX domain-containing protein 2A isoform X1 [K24349]
* DNAJC5G (123822599): dnaJ homolog subfamily C member 5G [K09525]
* HSPH1 (123822646): heat shock protein 105 kDa isoform X1 [K09485]
* BCAP31 (123823097): B-cell receptor-associated protein 31 [K14009]
* SSR4 (123823110): translocon-associated protein subunit delta isoform X1 [K04571]
* HSPA5 (123823431): endoplasmic reticulum chaperone BiP [K09490; EC 5.6.1.10]
* MAN1B1 (123823586): endoplasmic reticulum mannosyl-oligosaccharide 1,2-alpha-mannosidase [K23741; EC 3.2.1.209]
* TRAF2 (123823598): TNF receptor-associated factor 2 isoform X1 [K03173; EC 2.3.2.27]
* 123823698: transmembrane protein 258 [K26502]
* 123824279: ubiquitin-conjugating enzyme E2 D [K06689; EC 2.3.2.23]
* 123824280: ubiquitin-conjugating enzyme E2 D [K06689; EC 2.3.2.23]
* 123824332: ubiquitin-conjugating enzyme E2 D [K06689; EC 2.3.2.23]
* 123824344: ubiquitin-conjugating enzyme E2 D [K06689; EC 2.3.2.23]
* 123824345: ubiquitin-conjugating enzyme E2 D [K06689; EC 2.3.2.23]
* 123824348: ubiquitin-conjugating enzyme E2 D [K06689; EC 2.3.2.23]
* 123824349: ubiquitin-conjugating enzyme E2 D [K06689; EC 2.3.2.23]
* 123824350: ubiquitin-conjugating enzyme E2 D [K06689; EC 2.3.2.23]
* 123824351: ubiquitin-conjugating enzyme E2 D [K06689; EC 2.3.2.23]
* 123824369: ubiquitin-conjugating enzyme E2 D [K06689; EC 2.3.2.23]
* 123824376: ubiquitin-conjugating enzyme E2 D [K06689; EC 2.3.2.23]
* 123824377: ubiquitin-conjugating enzyme E2 D [K06689; EC 2.3.2.23]
* MAGT1 (123824379): magnesium transporter protein 1 isoform X1 [K19478]
* MARCHF6 (123824593): E3 ubiquitin-protein ligase MARCHF6 [K10661; EC 2.3.2.27]
* 123824878: protein transport protein Sec61 subunit gamma-like [K07342]
* LMAN1L (123825159): LOW QUALITY PROTEIN: protein ERGIC-53-like [K10081]
* SEC23A (123825261): protein transport protein Sec23A [K14006]
* STUB1 (123825511): E3 ubiquitin-protein ligase CHIP [K09561; EC 2.3.2.27]
* BCL2 (123826047): apoptosis regulator Bcl-2 [K02161]
* LMAN1 (123826111): protein ERGIC-53 [K10080]
* SEC61A1 (123826251): protein transport protein Sec61 subunit alpha isoform X1 [K10956]
* RPN1 (123826397): dolichyl-diphosphooligosaccharide--protein glycosyltransferase subunit 1 [K12666]
* NFE2L2 (123826398): nuclear factor erythroid 2-related factor 2 isoform X1 [K05638]
* MAP2K7 (123826609): dual specificity mitogen-activated protein kinase kinase 7 isoform X1 [K04431; EC 2.7.12.2]
* DNAJB11 (123826987): dnaJ homolog subfamily B member 11 [K09517]
* SEC62 (123827215): translocation protein SEC62 [K12275]
* SSR3 (123827223): translocon-associated protein subunit gamma [K13251]
* UBE2G2 (123828000): ubiquitin-conjugating enzyme E2 G2 [K04555; EC 2.3.2.23]
* CRYAA (123828020): alpha-crystallin A chain isoform X1 [K09541]
* CALR (123828193): calreticulin isoform X1 [K08057]
* DNAJB1 (123828265): dnaJ homolog subfamily B member 1 [K09507]
* PRKCSH (123828282): glucosidase 2 subunit beta isoform X1 [K08288]
* RAD23A (123828410): UV excision repair protein RAD23 homolog A [K10839]
* SEC31B (123828949): protein transport protein Sec31B isoform X1 [K14005]
* DNAJB2 (123829131): dnaJ homolog subfamily B member 2 isoform X1 [K09508]
* CAPN1 (123829347): calpain-1 catalytic subunit [K01367; EC 3.4.22.52]
* SYVN1 (123829348): E3 ubiquitin-protein ligase synoviolin isoform X1 [K10601; EC 2.3.2.27]
* GANAB (123829399): neutral alpha-glucosidase AB isoform X1 [K05546; EC 3.2.1.207]
* UBXN1 (123829406): UBX domain-containing protein 1 [K24348]
* TMEM258 (123829491): transmembrane protein 258 [K26502]
* MBTPS2 (123830011): membrane-bound transcription factor site-2 protease [K07765; EC 3.4.24.85]
* YY2 (123830012): transcription factor YY2 [K07765; EC 3.4.24.85]
* BAX (123830279): apoptosis regulator BAX [K02159]
* PPP1R15A (123830343): protein phosphatase 1 regulatory subunit 15A isoform X1 [K14019]
* NGLY1 (123830388): peptide-N(4)-(N-acetyl-beta- glucosaminyl)asparagine amidase isoform X1 [K01456; EC 3.5.1.52]
* EDEM1 (123830472): ER degradation-enhancing alpha-mannosidase-like protein 1 [K10084]
* STT3B (123830576): dolichyl-diphosphooligosaccharide--protein glycosyltransferase subunit STT3B [K07151; EC 2.4.99.18]
* SEC61A2 (123831121): protein transport protein Sec61 subunit alpha isoform X1 [K10956]
* DNAJC1 (123831324): dnaJ homolog subfamily C member 1 [K09521]
* DDOST (123831620): dolichyl-diphosphooligosaccharide--protein glycosyltransferase 48 kDa subunit [K12670]
* 123831671: F-box protein 6 [K10100]
* UBE4B (123831740): ubiquitin conjugation factor E4 B isoform X1 [K10597; EC 2.3.2.27]
* 123831744: F-box protein 6 [K10100]
* FBXO2 (123832015): F-box only protein 2 [K10099]
* UBE2J2 (123832060): ubiquitin-conjugating enzyme E2 J2 [K04554; EC 2.3.2.23]
* MAN1C1 (123832119): mannosyl-oligosaccharide 1,2-alpha-mannosidase IC [K01230; EC 3.2.1.113]
* STT3A (123832543): dolichyl-diphosphooligosaccharide--protein glycosyltransferase subunit STT3A [K07151; EC 2.4.99.18]
* HSPA8 (123832579): heat shock cognate 71 kDa protein [K03283]
* CAPN2 (123832759): calpain-2 catalytic subunit [K03853; EC 3.4.22.53]
* ERO1B (123833037): ERO1-like protein beta [K10976; EC 1.8.4.-]
* DERL1 (123833151): derlin-1 [K11519]
* DNAJC5B (123833204): dnaJ homolog subfamily C member 5B [K09525]
* TRAM1 (123833256): translocating chain-associated membrane protein 1 [K14010]
* MAN1A2 (123833466): mannosyl-oligosaccharide 1,2-alpha-mannosidase IB [K01230; EC 3.2.1.113]

## Compounds on the reference map, across all species
Calcium cation; (Glc)3 (GlcNAc)2 (Man)9 (Asn)1; (Glc)1 (GlcNAc)2 (Man)9 (Asn)1; (GlcNAc)2 (Man)9 (Asn)1; (GlcNAc)2 (Man)5 (Asn)1; (GlcNAc)2 (Man)8 (Asn)1

Name of this pathway: Protein processing in endoplasmic reticulum - Phyllostomus hastatus (greater spear-nosed bat)
KEGG pathway phas04141
Class: Genetic Information Processing > Folding, sorting and degradation

The endoplasmic reticulum (ER) is a subcellular organelle where proteins are folded with the help of lumenal chaperones. Newly synthesized peptides enter the ER via the sec61 pore and are glycosylated. Correctly folded proteins are packaged into transport vesicles that shuttle them to the Golgi complex. Misfolded proteins are retained within the ER lumen in complex with molecular chaperones. Proteins that are terminally misfolded bind to BiP and are directed toward degradation through the proteasome in a process called ER-associated degradation (ERAD). Accumulation of misfolded proteins in the ER causes ER stress and activates a signaling pathway called the unfolded protein response (UPR). In certain severe situations, however, the protective mechanisms activated by the UPR are not sufficient to restore normal ER function and cells die by apoptosis.

## Related pathways
* N-Glycan biosynthesis; Proteasome; Protein export; Apoptosis; Type II diabetes mellitus; Alzheimer disease; Parkinson disease; Prion disease
